Organism: Thioalbus denitrificans. Proteins placed by automatic annotation (unreviewed entries).

Sub-pathway: 7,8-diaminononanoate from 8-amino-7-oxononanoate (SAM route)
Step 1 of 1: adenosylmethionine--8-amino-7-oxononanoate transaminase (EC 2.6.1.62). Genes: bioA (DFQ59_105193, A0A369C8Y5)
  (8S)-8-amino-7-oxononanoate + S-adenosyl-L-methionine = S-adenosyl-4-methylsulfanyl-2-oxobutanoate + (7R,8S)-7,8-diammoniononanoate [RHEA:16861]

Sub-pathway: biotin from 7,8-diaminononanoate
Step 1 of 2: dethiobiotin synthase (EC 6.3.3.3). Genes: bioD (DFQ59_101524, A0A369CHR0)
  (7R,8S)-7,8-diammoniononanoate + CO2 + ATP = (4R,5S)-dethiobiotin + ADP + phosphate + 3 H(+) [RHEA:15805]
Step 2 of 2: biotin synthase (EC 2.8.1.6). Genes: bioB (DFQ59_101520, A0A369CH30)
  (4R,5S)-dethiobiotin + (sulfur carrier)-SH + 2 reduced [2Fe-2S]-[ferredoxin] + 2 S-adenosyl-L-methionine = (sulfur carrier)-H + biotin + 2 5'-deoxyadenosine + 2 L-methionine + 2 oxidized [2Fe-2S]-[ferredoxin] [RHEA:22060]

Not placed at a step:
Member: malonyl-[acyl-carrier protein] O-methyltransferase (EC 2.1.1.197). Genes: bioC (DFQ59_101523, A0A369CGL7)
  malonyl-[ACP] + S-adenosyl-L-methionine = malonyl-[ACP] methyl ester + S-adenosyl-L-homocysteine [RHEA:17105]
Member: 8-amino-7-oxononanoate synthase (EC 2.3.1.47). Genes: bioF (DFQ59_101521, A0A369CGM7)
  6-carboxyhexanoyl-[ACP] + L-alanine + H(+) = (8S)-8-amino-7-oxononanoate + holo-[ACP] + CO2 [RHEA:42288]
Member: pimeloyl-[acyl-carrier protein] methyl ester esterase (EC 3.1.1.85). Genes: bioH (DFQ59_101522, A0A369CI45)
  6-carboxyhexanoyl-[ACP] methyl ester + H2O = 6-carboxyhexanoyl-[ACP] + methanol + H(+) [RHEA:42700]

Pathway: biotin biosynthesis (cofactor biosynthesis) in Thioalbus denitrificans.
